Respiration in Paeniclostridium sordellii AF05 25
Subsystem of AGORA2 Paeniclostridium sordellii AF05 25, a genome-scale metabolic model of Paeniclostridium sordellii AF05 25, version 2.01. It holds 6 reactions and 9 genes.
Reactions are grouped by the subsystem they have in other AGORA2 strains.

1. ATP synthase (four protons for one ATP) (ATPS4), EC 3.6.3.14
   ADP [cytoplasm] + 4 proton [extracellular] + hydrogenphosphate [cytoplasm] -> ATP [cytoplasm] + Water [cytoplasm] + 3 proton [cytoplasm]
   Genes: Paeniclostridium_sordellii_AF05_25__.RAST.CDS.2537 and Paeniclostridium_sordellii_AF05_25__.RAST.CDS.2539 and unknown gene and Paeniclostridium_sordellii_AF05_25__.RAST.CDS.2540 and Paeniclostridium_sordellii_AF05_25__.RAST.CDS.2538 and unknown gene and Paeniclostridium_sordellii_AF05_25__.RAST.CDS.2544 and unknown gene and Paeniclostridium_sordellii_AF05_25__.RAST.CDS.2536

2. cytochrome oxidase bd (ubiquinol-8: 2 protons) (CYTBD), EC 1.10.3.14
   2 proton [cytoplasm] + 0.5 O2 [cytoplasm] + Ubiquinol-8 [cytoplasm] -> Water [cytoplasm] + 2 proton [extracellular] + Ubiquinone-8 [cytoplasm]
   Genes: Paeniclostridium_sordellii_AF05_25__.RAST.CDS.410 and unknown genes

3. hydrogen:ferredoxin oxidoreductase (HYD4), EC 1.12.7.2
   Reduced ferredoxin -> Oxidized ferredoxin + Hydrogen  (cytoplasm)

4. NADH dehydrogenase (menaquinone-8 & 0 protons) (NADH10), EC 1.6.5.3
   proton + Menaquinone 8 + Nicotinamide adenine dinucleotide - reduced -> Menaquinol 8 + Nicotinamide adenine dinucleotide  (cytoplasm)
   Genes: Paeniclostridium_sordellii_AF05_25__.RAST.CDS.2592 or Paeniclostridium_sordellii_AF05_25__.RAST.CDS.3364

5. NADH dehydrogenase (ubiquinone-8 ) (NADH5), EC 1.6.5.3
   proton + Nicotinamide adenine dinucleotide - reduced + Ubiquinone-8 -> Nicotinamide adenine dinucleotide + Ubiquinol-8  (cytoplasm)
   Genes: Paeniclostridium_sordellii_AF05_25__.RAST.CDS.3364 or Paeniclostridium_sordellii_AF05_25__.RAST.CDS.2592

6. NADH dehydrogenase (demethylmenaquinone-8 & 0 protons) (NADH9), EC 1.6.5.3
   2-Demethylmenaquinone 8 + proton + Nicotinamide adenine dinucleotide - reduced -> 2-Demethylmenaquinol 8 + Nicotinamide adenine dinucleotide  (cytoplasm)
   Genes: Paeniclostridium_sordellii_AF05_25__.RAST.CDS.2592 or Paeniclostridium_sordellii_AF05_25__.RAST.CDS.3364